Organism: Fodinibius salinus. Proteins placed by automatic annotation (unreviewed entries).

Sub-pathway: glycine from L-serine
Step 1 of 1: glycine hydroxymethyltransferase (EC 2.1.2.1). Genes: glyA (LX73_2150, A0A5D3YHI3)
  (6R)-5,10-methylene-5,6,7,8-tetrahydrofolate + glycine + H2O = (6S)-5,6,7,8-tetrahydrofolate + L-serine [RHEA:15481]

Pathway: glycine biosynthesis (amino-acid biosynthesis) in Fodinibius salinus.
